Organism: Davidia involucrata
Source: MapMan bin assignment (PLAZA 5.0)

Component (1):
Dinv09311

Component (1):
Dinv06570

SUMO-ligase component (1):
Dinv14944

MapMan bin: DNA damage response > homologous recombination repair (HR) > Smc5-Smc6 complex > NSE2-SMC5-SMC6 subcomplex
Identifier: 14.3.6.1
Parent bin: DNA damage response > homologous recombination repair (HR) > Smc5-Smc6 complex
Child terms with annotated genes: DNA damage response > homologous recombination repair (HR) > Smc5-Smc6 complex > NSE2-SMC5-SMC6 subcomplex > component SMC5 (1); DNA damage response > homologous recombination repair (HR) > Smc5-Smc6 complex > NSE2-SMC5-SMC6 subcomplex > component SMC6 (1); DNA damage response > homologous recombination repair (HR) > Smc5-Smc6 complex > NSE2-SMC5-SMC6 subcomplex > SUMO-ligase component HYP2/NSE2 (1)
